Organism: Aureibaculum algae 10Alg 115, genome GCF_006065315.1 (Bacteroidota); 2 of 4 orthologous groups of one pathway present.

- FhaC, Two-partner (type Vb) secretion system  protein, HlyB/FhaC/ShlB/HecB family (COG2831): FF125_RS17115 (WP_138950917.1, 559 aa), FF125_RS19320 (WP_138951543.1, 1225 aa)
- TamB, Autotransporter translocation and assembly protein TamB (COG2911): FF125_RS05230 (WP_138948790.1, 1477 aa), FF125_RS10740 (WP_138949768.1, 1666 aa)
Not found in this genome: Hia (COG5295), EstA (COG5571)

Pathway or system: Type V secretion system.
